Organism: Kosakonia quasisacchari. Proteins placed by automatic annotation (unreviewed entries).

Sub-pathway: L-valine from pyruvate
Step 1 of 4: acetolactate synthase (EC 2.2.1.6). Genes: E0L21_20350 (A0A4R0GSX8), ilvB (E0L21_19865, A0A4R0GXT6), ilvN (E0L21_19860, A0A4R0GZP3), ilvI (E0L21_07305, A0A4R0HQQ8), ilvN (E0L21_07300, A0A4R0HUT1)
  2 pyruvate + H(+) = (2S)-2-acetolactate + CO2 [RHEA:25249]
Step 2 of 4: ketol-acid reductoisomerase (NADP(+)) (EC 1.1.1.86); ketol-acid reductoisomerase [NAD(P)(+)] (EC 1.1.1.383). Genes: ilvC (E0L21_20320, A0A4V2LXK7)
  (2R)-2,3-dihydroxy-3-methylbutanoate + NADP(+) = (2S)-2-acetolactate + NADPH + H(+) [RHEA:22068]
  (2R,3R)-2,3-dihydroxy-3-methylpentanoate + NADP(+) = (S)-2-ethyl-2-hydroxy-3-oxobutanoate + NADPH + H(+) [RHEA:13493]
Step 3 of 4: dihydroxy-acid dehydratase (EC 4.2.1.9). Genes: ilvD (E0L21_20335, A0A4R0GUK8)
  (2R)-2,3-dihydroxy-3-methylbutanoate = 3-methyl-2-oxobutanoate + H2O [RHEA:24809]
  (2R,3R)-2,3-dihydroxy-3-methylpentanoate = (S)-3-methyl-2-oxopentanoate + H2O [RHEA:27694]
Step 4 of 4: branched-chain-amino-acid transaminase (EC 2.6.1.42). Genes: ilvE (E0L21_20340, A0A4R0GZC5)
  L-leucine + 2-oxoglutarate = 4-methyl-2-oxopentanoate + L-glutamate [RHEA:18321]
  L-isoleucine + 2-oxoglutarate = (S)-3-methyl-2-oxopentanoate + L-glutamate [RHEA:24801]
  L-valine + 2-oxoglutarate = 3-methyl-2-oxobutanoate + L-glutamate [RHEA:24813]

Pathway: L-valine biosynthesis (amino-acid biosynthesis) in Kosakonia quasisacchari.
